L-histidine biosynthesis in Marinobacter psychrophilus

Class: Amino-acid biosynthesis. Proteins placed by automatic annotation (unreviewed entries).

Sub-pathway: L-histidine from 5-phospho-alpha-D-ribose 1-diphosphate
Step 1 of 9: ATP phosphoribosyltransferase (EC 2.4.2.17). Genes: hisG (ABA45_12670, A0A0H4I2I8)
  1-(5-phospho-beta-D-ribosyl)-ATP + diphosphate = 5-phospho-alpha-D-ribose 1-diphosphate + ATP [RHEA:18473]
Step 2 of 9: phosphoribosyl-ATP diphosphatase (EC 3.6.1.31). Genes: hisE (ABA45_16270, A0A0H4I7U2)
  1-(5-phospho-beta-D-ribosyl)-ATP + H2O = 1-(5-phospho-beta-D-ribosyl)-5'-AMP + diphosphate + H(+) [RHEA:22828]
Step 3 of 9: phosphoribosyl-AMP cyclohydrolase (EC 3.5.4.19); phosphoribosyl-ATP diphosphatase (EC 3.6.1.31). Genes: hisI (ABA45_16265, A0A0H4I461)
  1-(5-phospho-beta-D-ribosyl)-5'-AMP + H2O = 1-(5-phospho-beta-D-ribosyl)-5-[(5-phospho-beta-D-ribosylamino)methylideneamino]imidazole-4-carboxamide [RHEA:20049]
  1-(5-phospho-beta-D-ribosyl)-ATP + H2O = 1-(5-phospho-beta-D-ribosyl)-5'-AMP + diphosphate + H(+) [RHEA:22828]
Step 4 of 9: 1-(5-phosphoribosyl)-5-[(5-phosphoribosylamino)methylideneamino]imidazole-4-carboxamide isomerase (EC 5.3.1.16). Genes: hisA (ABA45_15310, A0A0H4I3P7)
  1-(5-phospho-beta-D-ribosyl)-5-[(5-phospho-beta-D-ribosylamino)methylideneamino]imidazole-4-carboxamide = 5-[(5-phospho-1-deoxy-D-ribulos-1-ylimino)methylamino]-1-(5-phospho-beta-D-ribosyl)imidazole-4-carboxamide [RHEA:15469]
Step 5 of 9: imidazole glycerol-phosphate synthase (EC 4.3.2.10). Genes: hisF (ABA45_15305, A0A0H4I779)
  5-[(5-phospho-1-deoxy-D-ribulos-1-ylimino)methylamino]-1-(5-phospho-beta-D-ribosyl)imidazole-4-carboxamide + L-glutamine = D-erythro-1-(imidazol-4-yl)glycerol 3-phosphate + 5-amino-1-(5-phospho-beta-D-ribosyl)imidazole-4-carboxamide + L-glutamate + H(+) [RHEA:24793]
Step 5 of 9: imidazole glycerol-phosphate synthase (EC 4.3.2.10); glutaminase (EC 3.5.1.2). Genes: hisH (ABA45_15315, A0A0H4I7D8)
  5-[(5-phospho-1-deoxy-D-ribulos-1-ylimino)methylamino]-1-(5-phospho-beta-D-ribosyl)imidazole-4-carboxamide + L-glutamine = D-erythro-1-(imidazol-4-yl)glycerol 3-phosphate + 5-amino-1-(5-phospho-beta-D-ribosyl)imidazole-4-carboxamide + L-glutamate + H(+) [RHEA:24793]
  L-glutamine + H2O = L-glutamate + NH4(+) [RHEA:15889]
Step 6 of 9: imidazoleglycerol-phosphate dehydratase (EC 4.2.1.19). Genes: hisB (ABA45_15320, A0A0H4I3J4)
  D-erythro-1-(imidazol-4-yl)glycerol 3-phosphate = 3-(imidazol-4-yl)-2-oxopropyl phosphate + H2O [RHEA:11040]
Step 7 of 9: histidinol-phosphate transaminase (EC 2.6.1.9). Genes: hisC (ABA45_07175, A0A0H4IB22), hisC (ABA45_12660, A0A0H4IDW3)
  L-histidinol phosphate + 2-oxoglutarate = 3-(imidazol-4-yl)-2-oxopropyl phosphate + L-glutamate [RHEA:23744]
Step 9 of 9: histidinol dehydrogenase (EC 1.1.1.23). Genes: hisD (ABA45_12665, A0A0H4I609)
  L-histidinol + 2 NAD(+) + H2O = L-histidine + 2 NADH + 3 H(+) [RHEA:20641]

Not placed at a step:
Other members. Genes: hisZ (ABA45_12995, A0A0H4I2I4)
